# Naphthalene degradation - Pantoea stewartii subsp. stewartii
KEGG pathway pstw00626
Organism: Pantoea stewartii subsp. stewartii (Prokaryotes > Bacteria > Enterobacteria > Pantoea)
Projected from a reference pathway through KEGG orthologs, so not all of it need apply to this organism.
Class: Metabolism > Xenobiotics biodegradation and metabolism

[Reactions]
* 1-Hydroxymethylnaphthalene => 1-Naphthaldehyde. 1-Hydroxymethylnaphthalene + NAD+ <=> 1-Naphthaldehyde + NADH + H+ (R06917, EC 1.1.1.1). Catalysed by S-(hydroxymethyl)glutathione dehydrogenase / alcohol dehydrogenase: DSJ_16345; acetaldehyde dehydrogenase / alcohol dehydrogenase: DSJ_14700; alcohol dehydrogenase, propanol-preferring: DSJ_06835.
* (2-Naphthyl)methanol => 2-Naphthaldehyde. (2-Naphthyl)methanol + NAD+ <=> 2-Naphthaldehyde + NADH + H+ (R06927, EC 1.1.1.1). Catalysed by S-(hydroxymethyl)glutathione dehydrogenase / alcohol dehydrogenase: DSJ_16345; acetaldehyde dehydrogenase / alcohol dehydrogenase: DSJ_14700; alcohol dehydrogenase, propanol-preferring: DSJ_06835.
